Pathway: D-Amino acid metabolism - Spiribacter sp. 2438
KEGG pathway spiz00470
Organism: Spiribacter sp. 2438 (Prokaryotes > Bacteria > other Gammaproteobacteria > Spiribacter)
Projected from a reference pathway through KEGG orthologs, so not all of it need apply to this organism.
Class: Metabolism > Metabolism of other amino acids

[Reactions]
* D-Ornithine <=> 5-Amino-2-oxopentanoic acid. D-Ornithine + 2-Oxo acid <=> 5-Amino-2-oxopentanoic acid + D-Amino acid (R02459, EC 2.6.1.21). Catalysed by D-alanine transaminase: GJ672_07040.
* D-Arginine <=> 5-Guanidino-2-oxopentanoate. D-Arginine + 2-Oxo acid <=> 5-Guanidino-2-oxopentanoate + D-Amino acid (R02924, EC 2.6.1.21). Catalysed by D-alanine transaminase: GJ672_07040.
* L-Alanine <=> D-Alanine (R00401, EC 5.1.1.1). Catalysed by alanine racemase: alr (GJ672_02755).
* D-Alanine <=> Pyruvate. D-Alanine + 2-Oxoglutarate <=> Pyruvate + D-Glutamate (R01148, EC 2.6.1.21). Catalysed by D-alanine transaminase: GJ672_07040.
* D-Alanine => D-Alanyl-D-alanine. ATP + 2 D-Alanine <=> ADP + Orthophosphate + D-Alanyl-D-alanine (R01150, EC 6.3.2.4). Catalysed by D-alanine-D-alanine ligase: GJ672_07675.
* D-Alanine <=> Pyruvate. D-Amino acid + Pyruvate <=> 2-Oxo acid + D-Alanine (R01344, EC 2.6.1.21). Catalysed by D-alanine transaminase: GJ672_07040.
* D-Glutamate => UDP-N-acetylmuramoyl-L-alanyl-D-glutamate. ATP + UDP-N-acetylmuramoyl-L-alanine + D-Glutamate <=> ADP + Orthophosphate + UDP-N-acetylmuramoyl-L-alanyl-D-glutamate (R02783, EC 6.3.2.9). Catalysed by UDP-N-acetylmuramoylalanine--D-glutamate ligase: murD (GJ672_07700).
* D-Phenylalanine => Phenylpyruvate. D-Phenylalanine + H2O + Quinone <=> Phenylpyruvate + Ammonia + Hydroquinone (R01374, EC 1.4.5.1). Catalysed by D-amino-acid dehydrogenase: GJ672_06105.
* D-Phenylalanine <=> Phenylpyruvate. D-Phenylalanine + 2-Oxoglutarate <=> Phenylpyruvate + D-Glutamate (R01582, EC 2.6.1.21). Catalysed by D-alanine transaminase: GJ672_07040.
* LL-2,6-Diaminoheptanedioate <=> meso-2,6-Diaminoheptanedioate (R02735, EC 5.1.1.7). Catalysed by diaminopimelate epimerase: dapF (GJ672_00125).
* meso-2,6-Diaminoheptanedioate => L-Lysine. meso-2,6-Diaminoheptanedioate <=> L-Lysine + CO2 (R00451, EC 4.1.1.20). Catalysed by diaminopimelate decarboxylase: lysA (GJ672_00130).
* D-Lysine => 6-Amino-2-oxohexanoate. D-Lysine + 2-Oxo acid <=> 6-Amino-2-oxohexanoate + D-Amino acid (R02851, EC 2.6.1.21). Catalysed by D-alanine transaminase: GJ672_07040.
